Organism: Populus trichocarpa
Source: PlantGSEA

Genes (2):
Potri.004G208100, Potri.009G169300

Set: KEGG_AMINOACYLASE
aminoacylase
